One subsystem of EMBL GEMs Arcobacter anaerophilus IR 1, a genome-scale metabolic model of Arcobacter anaerophilus IR 1: 91 reactions and 29 genes.
The model file names no subsystems; reactions are grouped by the subsystem or pathway that their identifiers have in BiGG, VMH, KEGG or MetaCyc, so a group may be only a fragment of its pathway.

- (R)-3-Hydroxyoctadecanoyl-[acyl-carrier protein] -> H2O + Trans-octadec-2-enoyl-[acyl-carrier protein] in the cytosol. 3-hydroxyacyl-[acyl-carrier-protein] dehydratase (n-C18:0) (EC 4.2.1.61), encoded by WP_044419354.1.
- H+ + NADH + Trans-octadec-2-enoyl-[acyl-carrier protein] -> NAD+ + Octadecanoyl-ACP (n-C18:0ACP) in the cytosol. Enoyl-[acyl-carrier-protein] reductase (NADH) (n-C18:0) (EC 1.3.1.9), no gene assigned.
- Acetoacetyl-ACP + H+ + NADPH <-> (3R)-3-Hydroxyacyl-[acyl-carrier protein] + NADP+ in the cytosol. 3-oxoacyl-[acyl-carrier-protein] reductase (n-C4:0) (EC 1.1.1.100), encoded by WP_044415822.1 or WP_044419405.1 or WP_044419436.1 or WP_052502788.1.
- (3R)-3-Hydroxyacyl-[acyl-carrier protein] -> But-2-enoyl-[acyl-carrier protein] + H2O in the cytosol. 3-hydroxyacyl-[acyl-carrier-protein] dehydratase (n-C4:0) (EC 4.2.1.58), encoded by WP_044419354.1.
- But-2-enoyl-[acyl-carrier protein] + H+ + NADH -> Butyryl-ACP (n-C4:0ACP) + NAD+ in the cytosol. Enoyl-[acyl-carrier-protein] reductase (NADH) (n-C4:0) (EC 2.3.1.-), no gene assigned.
- Butyryl-ACP (n-C4:0ACP) + H+ + Malonyl-[acyl-carrier protein] -> 3-Oxohexanoyl-[acyl-carrier protein] + Acyl carrier protein + CO2 in the cytosol. 3-oxoacyl-[acyl-carrier-protein] synthase (n-C6:0) (EC 2.3.1.86), no gene assigned.
- 3-Oxohexanoyl-[acyl-carrier protein] + H+ + NADPH <-> (R)-3-Hydroxyhexanoyl-[acyl-carrier protein] + NADP+ in the cytosol. 3-oxoacyl-[acyl-carrier-protein] reductase (n-C6:0) (EC 2.3.1.86), encoded by WP_044415822.1 or WP_044419405.1 or WP_044419436.1 or WP_052502788.1.
- (R)-3-Hydroxyhexanoyl-[acyl-carrier protein] -> H2O + Trans-Hex-2-enoyl-[acyl-carrier protein] in the cytosol. 3-hydroxyacyl-[acyl-carrier-protein] dehydratase (n-C6:0) (EC 4.2.1.59), encoded by WP_044419354.1.
- H+ + NADH + Trans-Hex-2-enoyl-[acyl-carrier protein] -> Hexanoyl-ACP (n-C6:0ACP) + NAD+ in the cytosol. Enoyl-[acyl-carrier-protein] reductase (NADH) (n-C6:0) (EC 2.3.1.-), no gene assigned.
- H+ + Hexanoyl-ACP (n-C6:0ACP) + Malonyl-[acyl-carrier protein] -> 3-Oxooctanoyl-[acyl-carrier protein] + Acyl carrier protein + CO2 in the cytosol. 3-oxoacyl-[acyl-carrier-protein] synthase (n-C8:0) (EC 2.3.1.86), no gene assigned.
- 3-Oxooctanoyl-[acyl-carrier protein] + H+ + NADPH <-> (R)-3-Hydroxyoctanoyl-[acyl-carrier protein] + NADP+ in the cytosol. 3-oxoacyl-[acyl-carrier-protein] reductase (n-C8:0) (EC 2.3.1.86), encoded by WP_044415822.1 or WP_044419405.1 or WP_044419436.1 or WP_052502788.1.
- (R)-3-Hydroxyoctanoyl-[acyl-carrier protein] -> H2O + Trans-Oct-2-enoyl-[acyl-carrier protein] in the cytosol. 3-hydroxyacyl-[acyl-carrier-protein] dehydratase (n-C8:0) (EC 4.2.1.59), encoded by WP_044419354.1.
- H+ + NADH + Trans-Oct-2-enoyl-[acyl-carrier protein] -> NAD+ + Octanoyl-ACP (n-C8:0ACP) in the cytosol. Enoyl-[acyl-carrier-protein] reductase (NADH) (n-C8:0) (EC 2.3.1.-), no gene assigned.
- H+ + Malonyl-[acyl-carrier protein] + Octanoyl-ACP (n-C8:0ACP) -> 3-Oxodecanoyl-[acyl-carrier protein] + Acyl carrier protein + CO2 in the cytosol. 3-oxoacyl-[acyl-carrier-protein] synthase (n-C10:0) (EC 2.3.1.86), no gene assigned.
- 3-Oxodecanoyl-[acyl-carrier protein] + H+ + NADPH <-> (R)-3-Hydroxydecanoyl-[acyl-carrier protein] + NADP+ in the cytosol. 3-oxoacyl-[acyl-carrier-protein] reductase (n-C10:0) (EC 2.3.1.86), encoded by WP_044415822.1 or WP_044419405.1 or WP_044419436.1 or WP_052502788.1.
- (R)-3-Hydroxydecanoyl-[acyl-carrier protein] -> H2O + Trans-Dec-2-enoyl-[acyl-carrier protein] in the cytosol. 3-hydroxyacyl-[acyl-carrier-protein] dehydratase (n-C10:0) (EC 4.2.1.59), encoded by WP_044419354.1.
- Trans-Dec-2-enoyl-[acyl-carrier protein] <-> Cis-dec-3-enoyl-[acyl-carrier protein] (n-C10:1) in the cytosol. Trans-2-decenoyl-ACP isomerase, encoded by WP_044419354.1.
- Cis-dec-3-enoyl-[acyl-carrier protein] (n-C10:1) + H+ + Malonyl-[acyl-carrier protein] -> 3-oxo-cis-dodec-5-enoyl-[acyl-carrier protein] + Acyl carrier protein + CO2 in the cytosol. 3-oxoacyl-[acyl-carrier-protein] synthase (n-C12:1) (EC 2.3.1.41), no gene assigned.
- 3-oxo-cis-dodec-5-enoyl-[acyl-carrier protein] + H+ + NADPH -> (R)-3-hydroxy-cis-dodec-5-enoyl-[acyl-carrier protein] + NADP+ in the cytosol. 3-oxoacyl-[acyl-carrier-protein] reductase (n-C12:1) (EC 1.1.1.100), encoded by WP_044415822.1 or WP_044419405.1 or WP_044419436.1 or WP_052502788.1.
- (R)-3-hydroxy-cis-dodec-5-enoyl-[acyl-carrier protein] -> H2O + Trans-3-cis-5-dodecenoyl-[acyl-carrier protein] in the cytosol. 3-hydroxyacyl-[acyl-carrier-protein] dehydratase (n-C12:1) (EC 4.2.1.61), encoded by WP_044419354.1.
- H+ + NADH + Trans-3-cis-5-dodecenoyl-[acyl-carrier protein] -> Cis-dodec-5-enoyl-[acyl-carrier protein] (n-C12:1) + NAD+ in the cytosol. Enoyl-[acyl-carrier-protein] reductase (NADH) (n-C12:1) (EC 1.3.1.9), no gene assigned.
- Cis-dodec-5-enoyl-[acyl-carrier protein] (n-C12:1) + H+ + Malonyl-[acyl-carrier protein] -> 3-oxo-cis-myristol-7-eoyl-[acyl-carrier protein] + Acyl carrier protein + CO2 in the cytosol. 3-oxoacyl-[acyl-carrier-protein] synthase (n-C14:1) (EC 2.3.1.41), no gene assigned.
- 3-oxo-cis-myristol-7-eoyl-[acyl-carrier protein] + H+ + NADPH -> (R)-3-hydroxy-cis-myristol-7-eoyl-[acyl-carrier protein] + NADP+ in the cytosol. 3-oxoacyl-[acyl-carrier-protein] reductase (n-C14:1) (EC 1.1.1.100), encoded by WP_044415822.1 or WP_044419405.1 or WP_044419436.1 or WP_052502788.1.
- (R)-3-hydroxy-cis-myristol-7-eoyl-[acyl-carrier protein] -> H2O + Trans-3-cis-7-myristoleoyl-[acyl-carrier protein] in the cytosol. 3-hydroxyacyl-[acyl-carrier-protein] dehydratase (n-C14:1) (EC 4.2.1.61), encoded by WP_044419354.1.
- H+ + NADH + Trans-3-cis-7-myristoleoyl-[acyl-carrier protein] -> NAD+ + Cis-tetradec-7-enoyl-[acyl-carrier protein] (n-C14:1) in the cytosol. Enoyl-[acyl-carrier-protein] reductase (NADH) (n-C14:1) (EC 1.3.1.9), no gene assigned.
- H+ + Malonyl-[acyl-carrier protein] + Cis-tetradec-7-enoyl-[acyl-carrier protein] (n-C14:1) -> 3-oxo-cis-palm-9-eoyl-[acyl-carrier protein] + Acyl carrier protein + CO2 in the cytosol. 3-oxoacyl-[acyl-carrier-protein] synthase (n-C16:1) (EC 2.3.1.41), no gene assigned.
- 3-oxo-cis-palm-9-eoyl-[acyl-carrier protein] + H+ + NADPH -> (R)-3-hydroxy-cis-palm-9-eoyl-[acyl-carrier protein] + NADP+ in the cytosol. 3-oxoacyl-[acyl-carrier-protein] reductase (n-C16:1) (EC 1.1.1.100), encoded by WP_044415822.1 or WP_044419405.1 or WP_044419436.1 or WP_052502788.1.
- (R)-3-hydroxy-cis-palm-9-eoyl-[acyl-carrier protein] -> H2O + Trans-3-cis-9-palmitoleoyl-[acyl-carrier protein] in the cytosol. 3-hydroxyacyl-[acyl-carrier-protein] dehydratase (n-C16:1) (EC 4.2.1.61), encoded by WP_044419354.1.
- H+ + NADH + Trans-3-cis-9-palmitoleoyl-[acyl-carrier protein] -> Cis-hexadec-9-enoyl-[acyl-carrier protein] (n-C16:1) + NAD+ in the cytosol. Enoyl-[acyl-carrier-protein] reductase (NADH) (n-C16:1) (EC 1.3.1.9), no gene assigned.
- H+ + Cis-hexadec-9-enoyl-[acyl-carrier protein] (n-C16:1) + Malonyl-[acyl-carrier protein] -> 3-oxo-cis-vacc-11-enoyl-[acyl-carrier protein] + Acyl carrier protein + CO2 in the cytosol. 3-oxoacyl-[acyl-carrier-protein] synthase (n-C18:1) (EC 2.3.1.179), no gene assigned.
- 3-oxo-cis-vacc-11-enoyl-[acyl-carrier protein] + H+ + NADPH -> (R)-3-hydroxy-cis-vacc-11-enoyl-[acyl-carrier protein] + NADP+ in the cytosol. 3-oxoacyl-[acyl-carrier-protein] reductase (n-C18:1) (EC 1.1.1.100), encoded by WP_044415822.1 or WP_044419405.1 or WP_044419436.1 or WP_052502788.1.
- (R)-3-hydroxy-cis-vacc-11-enoyl-[acyl-carrier protein] -> H2O + Trans-3-cis-11-vacceoyl-[acyl-carrier protein] in the cytosol. 3-hydroxyacyl-[acyl-carrier-protein] dehydratase (n-C18:1) (EC 4.2.1.61), encoded by WP_044419354.1.
- H+ + NADH + Trans-3-cis-11-vacceoyl-[acyl-carrier protein] -> NAD+ + Cis-octadec-11-enoyl-[acyl-carrier protein] (n-C18:1) in the cytosol. Enoyl-[acyl-carrier-protein] reductase (NADH) (n-C18:1) (EC 1.3.1.9), no gene assigned.
- Acyl carrier protein + ATP + Tetradecanoate (n-C14:0) -> AMP + Myristoyl-ACP (n-C14:0ACP) + Diphosphate in the cytosol. Acyl-[acyl-carrier-protein] synthetase (n-C14:0) (EC 6.2.1.20), no gene assigned.
- H+ + Malonyl-[acyl-carrier protein] + Myristoyl-ACP (n-C14:0ACP) -> 3-Oxohexadecanoyl-[acyl-carrier protein] + Acyl carrier protein + CO2 in the cytosol. 3-oxoacyl-[acyl-carrier-protein] synthase (n-C16:0) (EC 2.3.1.86), no gene assigned.
- 3-Oxohexadecanoyl-[acyl-carrier protein] + H+ + NADPH <-> R-3-hydroxypalmitoyl-[acyl-carrier protein] + NADP+ in the cytosol. 3-oxoacyl-[acyl-carrier-protein] reductase (n-C16:0) (EC 2.3.1.86), encoded by WP_044415822.1 or WP_044419405.1 or WP_044419436.1 or WP_052502788.1.
- R-3-hydroxypalmitoyl-[acyl-carrier protein] -> H2O + Trans-Hexadec-2-enoyl-[acyl-carrier protein] in the cytosol. 3-hydroxyacyl-[acyl-carrier-protein] dehydratase (n-C16:0) (EC 4.2.1.59), encoded by WP_044419354.1.
- H+ + NADH + Trans-Hexadec-2-enoyl-[acyl-carrier protein] -> NAD+ + Palmitoyl-ACP (n-C16:0ACP) in the cytosol. Enoyl-[acyl-carrier-protein] reductase (NADH) (n-C16:0) (EC 1.3.1.9), no gene assigned.
- H2O + Palmitoyl-ACP (n-C16:0ACP) -> Acyl carrier protein + H+ + Hexadecanoate (n-C16:0) in the cytosol. Fatty-acyl-ACP hydrolase (EC 3.1.2.14), encoded by WP_044415181.1.
- Acyl carrier protein + ATP + Tetradecenoate (n-C14:1) -> AMP + Diphosphate + Cis-tetradec-7-enoyl-[acyl-carrier protein] (n-C14:1) in the cytosol. Acyl-[acyl-carrier-protein] synthetase  (n-C14:1) (EC 6.2.1.20), no gene assigned.
- Acyl carrier protein + ATP + Hexadecenoate (n-C16:1) -> AMP + Cis-hexadec-9-enoyl-[acyl-carrier protein] (n-C16:1) + Diphosphate in the cytosol. Acyl-[acyl-carrier-protein] synthetase  (n-C16:1), no gene assigned.
- H2O + Cis-hexadec-9-enoyl-[acyl-carrier protein] (n-C16:1) -> Acyl carrier protein + H+ + Hexadecenoate (n-C16:1) in the cytosol. Fatty-acyl-ACP hydrolase (EC 3.1.2.14), encoded by WP_044415181.1.
- Acyl carrier protein + ATP + Octadecenoate (n-C18:1) -> AMP + Cis-octadec-11-enoyl-[acyl-carrier protein] (n-C18:1) + Diphosphate in the cytosol. Acyl-[acyl-carrier-protein] synthetase  (n-C18:1), no gene assigned.
- Acyl carrier protein + ATP + Octadecanoate (n-C18:0) -> AMP + Octadecanoyl-ACP (n-C18:0ACP) + Diphosphate in the cytosol. Acyl-[acyl-carrier-protein] synthetase  (n-C18:0) (EC 6.2.1.20), no gene assigned.
- Acyl carrier protein + ATP + Dodecanoate (n-C12:0) -> AMP + Dodecanoyl-ACP (n-C12:0ACP) + Diphosphate in the cytosol. Acyl-[acyl-carrier-protein] synthetase  (n-C12:0) (EC 6.2.1.), no gene assigned.
- Dodecanoyl-ACP (n-C12:0ACP) + H+ + Malonyl-[acyl-carrier protein] -> 3-Oxotetradecanoyl-[acyl-carrier protein] + Acyl carrier protein + CO2 in the cytosol. 3-oxoacyl-[acyl-carrier-protein] synthase (n-C14:0) (EC 2.3.1.86), no gene assigned.
- 3-Oxotetradecanoyl-[acyl-carrier protein] + H+ + NADPH <-> (R)-3-Hydroxytetradecanoyl-[acyl-carrier protein] + NADP+ in the cytosol. 3-oxoacyl-[acyl-carrier-protein] reductase (n-C14:0) (EC 2.3.1.86), encoded by WP_044415822.1 or WP_044419405.1 or WP_044419436.1 or WP_052502788.1.
- (R)-3-Hydroxytetradecanoyl-[acyl-carrier protein] -> H2O + Trans-Tetradec-2-enoyl-[acyl-carrier protein] in the cytosol. 3-hydroxyacyl-[acyl-carrier-protein] dehydratase (n-C14:0) (EC 4.2.1.59), encoded by WP_044419354.1.
- H+ + NADH + Trans-Tetradec-2-enoyl-[acyl-carrier protein] -> Myristoyl-ACP (n-C14:0ACP) + NAD+ in the cytosol. Enoyl-[acyl-carrier-protein] reductase (NADH) (n-C14:0) (EC 2.3.1.-), no gene assigned.
- H2O + Myristoyl-ACP (n-C14:0ACP) -> Acyl carrier protein + H+ + Tetradecanoate (n-C14:0) in the cytosol. Fatty-acyl-ACP hydrolase (EC 3.1.2.14), encoded by WP_044415181.1.
- Dodecanoyl-ACP (n-C12:0ACP) + H2O -> Acyl carrier protein + Dodecanoate (n-C12:0) + H+ in the cytosol. Fatty-acyl-ACP hydrolase (EC 3.1.2.21), encoded by WP_044415181.1.
- H+ + NADPH + Trans-3-cis-7-myristoleoyl-[acyl-carrier protein] -> NADP+ + Cis-tetradec-7-enoyl-[acyl-carrier protein] (n-C14:1) in the cytosol. Enoyl-[acyl-carrier-protein] reductase (NADPH) (n-C14:1) (EC 1.3.1.10), no gene assigned.
- H2O + Octanoyl-ACP (n-C8:0ACP) -> Acyl carrier protein + H+ + Octanoate (n-C8:0) in the cytosol. Fatty-acyl-ACP hydrolase (EC 3.1.2.21), encoded by WP_044415181.1.
- H+ + NADPH + Trans-Hex-2-enoyl-[acyl-carrier protein] -> Hexanoyl-ACP (n-C6:0ACP) + NADP+ in the cytosol. Enoyl-[acyl-carrier-protein] reductase (NADPH) (n-C6:0) (EC 2.3.1.86), no gene assigned.
- 2 D-Alanine + ATP <-> ADP + D-Alanyl-D-alanine + H+ + Phosphate in the cytosol. D-alanine-D-alanine ligase (reversible) (EC 6.3.2.4), encoded by WP_044415653.1.
- D-Alanyl-D-alanine + ATP + UDP-N-acetylmuramoyl-L-alanyl-D-gamma-glutamyl-meso-2,6-diaminopimelate -> ADP + H+ + Phosphate + UDP-N-acetylmuramoyl-L-alanyl-D-glutamyl-meso-2,6-diaminopimeloyl-D-alanyl-D-alanine in the cytosol. UDP-N-acetylmuramoyl-L-alanyl-D-glutamyl-meso-2,6-diaminopimeloyl-D-alanyl-D-alanine synthetase (EC 6.3.2.10), encoded by WP_044415650.1.
- Undecaprenyl phosphate + UDP-N-acetylmuramoyl-L-alanyl-D-glutamyl-meso-2,6-diaminopimeloyl-D-alanyl-D-alanine -> Undecaprenyl-diphospho-N-acetylmuramoyl-L-alanyl-D-glutamyl-meso-2,6-diaminopimeloyl-D-alanyl-D-alanine + UMP in the cytosol. Phospho-N-acetylmuramoyl-pentapeptide-transferase (meso-2,6-diaminopimelate) (EC 2.7.8.13), no gene assigned.
- UDP-N-acetyl-D-glucosamine + Undecaprenyl-diphospho-N-acetylmuramoyl-L-alanyl-D-glutamyl-meso-2,6-diaminopimeloyl-D-alanyl-D-alanine -> H+ + Undecaprenyl-diphospho-N-acetylmuramoyl-(N-acetylglucosamine)-L-ala-D-glu-meso-2,6-diaminopimeloyl-D-ala-D-ala + UDP in the cytosol. UDP-N-acetylglucosamine-N-acetylmuramyl-(pentapeptide)pyrophosphoryl-undecaprenol N-acetylglucosamine transferase (EC 2.4.1.227), encoded by WP_044417348.1.
- Undecaprenyl-diphospho-N-acetylmuramoyl-(N-acetylglucosamine)-L-ala-D-glu-meso-2,6-diaminopimeloyl-D-ala-D-ala [cytosol] <-> Undecaprenyl-diphospho-N-acetylmuramoyl-(N-acetylglucosamine)-L-ala-D-glu-meso-2,6-diaminopimeloyl-D-ala-D-ala [extracellular space]. PBP substrate translocator, no gene assigned.
- Ethanolamine -> Acetaldehyde + Ammonium in the cytosol. Ethanolamine ammonia-lyase (EC 4.3.1.7), encoded by WP_044418102.1 and WP_044418103.1.
- ATP [cytosol] + CoA [cytosol] + H+ [periplasm] + Tetradecanoate (n-C14:0) [periplasm] -> AMP [cytosol] + H+ [cytosol] + Diphosphate [cytosol] + Tetradecanoyl-CoA (n-C14:0CoA) [cytosol]. Fatty-acid-CoA ligase (tetradecanoate transport via vectoral Co-A coupling), no gene assigned.
- H2O + Tetradecanoyl-CoA (n-C14:0CoA) -> CoA + H+ + Tetradecanoate (n-C14:0) in the cytosol. Fatty-acid-CoA thioesterase (tetradecanoate) (EC 3.1.2.2), encoded by WP_044416754.1.
- ATP [cytosol] + CoA [cytosol] + H+ [periplasm] + Tetradecenoate (n-C14:1) [periplasm] -> AMP [cytosol] + H+ [cytosol] + Diphosphate [cytosol] + Tetradecenoyl-CoA (n-C14:1CoA) [cytosol]. Fatty-acid-CoA ligase (tetradecenoate transport via vectoral Co-A coupling), no gene assigned.
- H2O + Tetradecenoyl-CoA (n-C14:1CoA) -> CoA + H+ + Tetradecenoate (n-C14:1) in the cytosol. Fatty-acid-CoA thioesterase (tetradecenoate), no gene assigned.
- ATP [cytosol] + CoA [cytosol] + H+ [periplasm] + Hexadecenoate (n-C16:1) [periplasm] -> AMP [cytosol] + H+ [cytosol] + Hexadecenoyl-CoA (n-C16:1CoA) [cytosol] + Diphosphate [cytosol]. Fatty-acid-CoA ligase (hexadecenoate transport via vectoral Co-A coupling), no gene assigned.
- H2O + Hexadecenoyl-CoA (n-C16:1CoA) -> CoA + H+ + Hexadecenoate (n-C16:1) in the cytosol. Fatty-acid-CoA thioesterase (hexadecenoate), encoded by WP_044416754.1.
- Acetyl-CoA + D-Glucosamine 1-phosphate -> N-Acetyl-D-glucosamine 1-phosphate + CoA + H+ in the cytosol. Glucosamine-1-phosphate N-acetyltransferase (EC 2.3.1.157), encoded by WP_044419417.1.
- N-Acetyl-D-glucosamine 1-phosphate + H+ + UTP -> Diphosphate + UDP-N-acetyl-D-glucosamine in the cytosol. UDP-N-acetylglucosamine diphosphorylase (EC 2.7.7.23), encoded by WP_044419417.1.
- Phosphoenolpyruvate + UDP-N-acetyl-D-glucosamine -> Phosphate + UDP-N-acetyl-3-O-(1-carboxyvinyl)-D-glucosamine in the cytosol. UDP-N-acetylglucosamine 1-carboxyvinyltransferase (EC 2.5.1.7), encoded by WP_044417892.1.
- H+ + NADPH + UDP-N-acetyl-3-O-(1-carboxyvinyl)-D-glucosamine -> NADP+ + UDP-N-acetylmuramate in the cytosol. UDP-N-acetylenolpyruvoylglucosamine reductase (EC 1.3.1.98), no gene assigned.
- L-Alanine + ATP + UDP-N-acetylmuramate -> ADP + H+ + Phosphate + UDP-N-acetylmuramoyl-L-alanine in the cytosol. UDP-N-acetylmuramoyl-L-alanine synthetase (EC 6.3.2.8), encoded by WP_044417090.1.
- ATP + D-Glutamate + UDP-N-acetylmuramoyl-L-alanine -> ADP + H+ + Phosphate + UDP-N-acetylmuramoyl-L-alanyl-D-glutamate in the cytosol. UDP-N-acetylmuramoyl-L-alanyl-D-glutamate synthetase (EC 6.3.2.9), no gene assigned.
- Meso-2,6-Diaminoheptanedioate + ATP + UDP-N-acetylmuramoyl-L-alanyl-D-glutamate -> ADP + H+ + Phosphate + UDP-N-acetylmuramoyl-L-alanyl-D-gamma-glutamyl-meso-2,6-diaminopimelate in the cytosol. UDP-N-acetylmuramoyl-L-alanyl-D-glutamyl-meso-2,6-diaminopimelate synthetase (EC 6.3.2.13), encoded by WP_044415948.1.
- CTP + D-Glucose 1-phosphate + H+ <-> Diphosphate + CDP-glucose in the cytosol. Alpha-D-glucose cytidylyltransferase (EC 2.7.7.33), encoded by WP_044418026.1.
- CDP-glucose -> H2O + CDP-4-dehydro-6-deoxy-D-glucose in the cytosol. CDP glucose 4 6 dehydratase (EC 4.2.1.45), no gene assigned.
- H+ + NADH + CDP-4-dehydro-6-deoxy-D-glucose -> H2O + NAD+ + CDP-4-dehydro-3-6-dideoxy-D-glucose in the cytosol. CDP 4 dehydro 6 deoxyglucose reductase, no gene assigned.
- H+ + NADH + CDP-4-dehydro-3-6-dideoxy-D-glucose -> NAD+ + CDP-abequose in the cytosol. CDP abequose synthase, no gene assigned.
- DTTP + D-Glucose 1-phosphate + H+ -> DTDPglucose + Diphosphate in the cytosol. Glucose-1-phosphate thymidylyltransferase (EC 2.7.7.24), encoded by WP_044418026.1 or WP_044418045.1.
- DTDPglucose -> DTDP-4-dehydro-6-deoxy-D-glucose + H2O in the cytosol. DTDPglucose 4,6-dehydratase (EC 4.2.1.46), encoded by WP_044418048.1 or WP_044418810.1.
- DTDP-4-dehydro-6-deoxy-D-glucose -> DTDP-4-dehydro-6-deoxy-L-mannose in the cytosol. DTDP-4-dehydrorhamnose 3,5-epimerase (EC 5.1.3.13), encoded by WP_044418046.1 or WP_044418811.1.
- DTDP-4-dehydro-6-deoxy-L-mannose + H+ + NADPH -> DTDP-L-rhamnose + NADP+ in the cytosol. DTDP-4-dehydrorhamnose reductase (EC 1.1.1.133), no gene assigned.
- D-Glucose 1-phosphate + H+ + UTP -> Diphosphate + UDPglucose in the cytosol. UTP-glucose-1-phosphate uridylyltransferase (irreversible) (EC 2.7.7.9), encoded by WP_044417577.1.
- H2O + 2 NAD+ + UDPglucose -> 3 H+ + 2 NADH + UDP-D-glucuronate in the cytosol. UDPglucose 6-dehydrogenase (EC 1.1.1.22), encoded by WP_044418039.1.
- D-Fructose 6-phosphate + L-Glutamine -> D-Glucosamine 6-phosphate + L-Glutamate in the cytosol. Glutamine-fructose-6-phosphate transaminase (EC 2.6.1.16), encoded by WP_044416095.1.
- D-Glucosamine 1-phosphate <-> D-Glucosamine 6-phosphate in the cytosol. Phosphoglucosamine mutase (EC 5.4.2.10), encoded by WP_044419482.1.
- D-Glutamate <-> L-Glutamate in the cytosol. Glutamate racemase (EC 5.1.1.3), encoded by WP_044417222.1.
- H2O + 1D-myo-Inositol 1-phosphate -> Myo-Inositol + Phosphate in the cytosol. Myo-inositol 1-phosphatase (EC 3.1.3.25), encoded by WP_044416097.1.
- Acetyl-CoA + Undecaprenyl diphosphate galactose-rhamnose-mannose-abequose -> CoA + Undecaprenyl diphosphate galactose-rhamnose-mannose-abequose-acetyl in the cytosol. O-antigen Acetyl-Transferase, no gene assigned.
- H2O + Undecaprenyl diphosphate -> H+ + Phosphate + Undecaprenyl phosphate in the cytosol. Undecaprenyl-diphosphatase, encoded by WP_044417349.1.
- Undecaprenyl phosphate + Uridine 5''-diphospho-{beta}-4-deoxy-4-amino-L-arabinose -> Undecaprenyl phosphate-4-amino-4-deoxy-L-arabinose + UDP in the cytosol. Undecaprenyl phosphate 4-amino-4-deoxy L-arabinose synthase, no gene assigned.
- H2O + Undecaprenyl diphosphate -> H+ + Phosphate + Undecaprenyl phosphate in the extracellular space. Undecaprenyl-diphosphatase (periplasm), encoded by WP_044417349.1.

Subsystem: Cell Envelope Biosynthesis